Gpr20
Organism: Mus musculus (translated from human by orthology)
Evidence: text mining, prediction, high-throughput screens or automatic expansion of pathway diagrams; not curated as such by hand
Identifier: Q8BYC4
Protein name: G protein-coupled receptor 20

Text-mined or predicted regulation:
- Transcription factors without a cited paper, each regulates transcription of Gpr20: Ctcf, Egr1, Esr1, Fos, Foxa1, Gata3, Hnf4a, Stat1, Tfap2c [PAZAR, DoRothEA confidence D]